# Monobactam biosynthesis - Malaciobacter mytili
KEGG pathway amyt00261
Organism: Malaciobacter mytili (Prokaryotes > Bacteria > Campylobacterota > Malaciobacter)
Derived from the reference map by orthology, which does not show that the pathway is active here.
Class: Metabolism > Biosynthesis of other secondary metabolites

## Reactions
L-Aspartate => 4-Phospho-L-aspartate. ATP + L-Aspartate <=> ADP + 4-Phospho-L-aspartate (R00480, EC 2.7.2.4). Catalysed by aspartate kinase: lysC (AMYT_1473), AMYT_1659.
Sulfate => Adenylyl sulfate. ATP + Sulfate <=> Diphosphate + Adenylyl sulfate (R00529, EC 2.7.7.4). Catalysed by sulfate adenylyltransferase subunit 1: cysN (AMYT_2744); sulfate adenylyltransferase subunit 2: cysD (AMYT_2743).
Pyruvate + L-Aspartate 4-semialdehyde => (2S,4S)-4-Hydroxy-2,3,4,5-tetrahydrodipicolinate. L-Aspartate 4-semialdehyde + Pyruvate <=> (2S,4S)-4-Hydroxy-2,3,4,5-tetrahydrodipicolinate + H2O (R10147, EC 4.3.3.7). Catalysed by 4-hydroxy-tetrahydrodipicolinate synthase: dapA (AMYT_1853).
(2S,4S)-4-Hydroxy-2,3,4,5-tetrahydrodipicolinate => 2,3,4,5-Tetrahydrodipicolinate. 2,3,4,5-Tetrahydrodipicolinate + NAD+ + H2O <=> (2S,4S)-4-Hydroxy-2,3,4,5-tetrahydrodipicolinate + NADH + H+ (R04198, EC 1.17.1.8). Catalysed by 4-hydroxy-tetrahydrodipicolinate reductase: dapB (AMYT_0319).
(2S,4S)-4-Hydroxy-2,3,4,5-tetrahydrodipicolinate => 2,3,4,5-Tetrahydrodipicolinate. 2,3,4,5-Tetrahydrodipicolinate + NADP+ + H2O <=> (2S,4S)-4-Hydroxy-2,3,4,5-tetrahydrodipicolinate + NADPH + H+ (R04199, EC 1.17.1.8). Catalysed by 4-hydroxy-tetrahydrodipicolinate reductase: dapB.

## Other genes on the map
asd (AMYT_1946): aspartate-semialdehyde dehydrogenase [K00133; EC 1.2.1.11]
